NAD(+) biosynthesis in Anaerocolumna aminovalerica

Class: Cofactor biosynthesis. Proteins placed by automatic annotation (unreviewed entries).

Sub-pathway: iminoaspartate from L-aspartate (dehydrogenase route)
Step 1 of 1: aspartate dehydrogenase (EC 1.4.1.21). Genes: nadX (SAMN04489757_104103, A0A1I5CXZ3)
  L-aspartate + NAD(+) + H2O = oxaloacetate + NH4(+) + NADH + H(+) [RHEA:11788]
  L-aspartate + NADP(+) + H2O = oxaloacetate + NH4(+) + NADPH + H(+) [RHEA:11784]

Sub-pathway: nicotinate D-ribonucleotide from nicotinate
Step 1 of 1: nicotinate phosphoribosyltransferase (EC 6.3.4.21). Genes: SAMN04489757_12322 (A0A1I5GX90)
  5-phospho-alpha-D-ribose 1-diphosphate + nicotinate + ATP + H2O = nicotinate beta-D-ribonucleotide + ADP + phosphate + diphosphate [RHEA:36163]

Sub-pathway: deamido-NAD(+) from nicotinate D-ribonucleotide
Step 1 of 1: nicotinate-nucleotide adenylyltransferase (EC 2.7.7.18). Genes: nadD (SAMN04489757_101152, A0A1I5BQF7)
  nicotinate beta-D-ribonucleotide + ATP + H(+) = deamido-NAD(+) + diphosphate [RHEA:22860]

Sub-pathway: NAD(+) from deamido-NAD(+) (L-Gln route)
Step 1 of 1: NAD(+) synthase (glutamine-hydrolyzing) (EC 6.3.5.1). Genes: nadE (SAMN04489757_10787, A0A1I5DZI5)
  deamido-NAD(+) + L-glutamine + ATP + H2O = L-glutamate + AMP + diphosphate + NAD(+) + H(+) [RHEA:24384]
